# HS3ST5
Organism: Homo sapiens
Evidence: text mining, prediction, high-throughput screens or automatic expansion of pathway diagrams; not curated as such by hand
Identifier: Q8IZT8
Protein name: Heparan sulfate glucosamine 3-O-sulfotransferase 5

Text-mined or predicted regulation:
1. Transcription factors without a cited paper, each regulates transcription of HS3ST5: CEBPA, CTCF, E2F1, ESR1, GATA3, HNF4A, RUNX1, STAT1, TFAP2C [PAZAR, DoRothEA confidence D]; ETV4, HHEX, HNF4G, MYBL2, ZNF175 [ReMap, DoRothEA confidence D]; FOXA1 [ENCODE-distal, PAZAR, DoRothEA confidence D]; FOXA2 [ENCODE-distal]

Intercellular roles and location: intracellular, transmembrane